Phytoene biosynthesis in Streptomyces caelestis

Class: Carotenoid biosynthesis. Proteins placed by automatic annotation (unreviewed entries).

Other members. Genes: ADK41_20430 (A0A0M9X7U4), HDA41_007073 (A0A7W9LWX6)
